Organism: Beta vulgaris
Source: MapMan bin assignment (PLAZA 5.0)

Genes assigned to this bin (3):
- EL10Ac5g12536
- EL10Ac5g12537
- EL10Ac5g12538

MapMan bin: Photosynthesis > photophosphorylation > photosystem II > repair and reassembly cycle > stabilizing factor (ELIP)
Identifier: 1.1.1.4.3
Parent bin: Photosynthesis > photophosphorylation > photosystem II > repair and reassembly cycle
